A KEGG organism pathway
Organism: Fusobacterium gonidiaformans (Prokaryotes > Bacteria > Fusobacteriota > Fusobacterium)
The steps and any description are KEGG's general ones. This genome's genes are matched to them by orthology.

Reaction sequence 1:
Step 1: Sedoheptulose 7-phosphate <=> D-glycero-beta-D-manno-Heptose 7-phosphate (R05645, EC 5.3.1.28). Catalysed by D-sedoheptulose 7-phosphate isomerase: gmhA (C4N16_07470).
Step 2: D-glycero-beta-D-manno-Heptose 7-phosphate => D-glycero-beta-D-manno-Heptose 1,7-bisphosphate. ATP + D-glycero-beta-D-manno-Heptose 7-phosphate <=> ADP + D-glycero-beta-D-manno-Heptose 1,7-bisphosphate (R05646, EC 2.7.1.167). Catalysed by D-glycero-beta-D-manno-heptose-7-phosphate kinase: rfaE1 (C4N16_02645).
Step 3: D-glycero-beta-D-manno-Heptose 1,7-bisphosphate => D-glycero-beta-D-manno-Heptose 1-phosphate. D-glycero-beta-D-manno-Heptose 1,7-bisphosphate + H2O <=> D-glycero-beta-D-manno-Heptose 1-phosphate + Orthophosphate (R05647, EC 3.1.3.82). Catalysed by D-glycero-D-manno-heptose 1,7-bisphosphate phosphatase: C4N16_01175.
Step 4: D-glycero-beta-D-manno-Heptose 1-phosphate => ADP-D-glycero-beta-D-manno-heptose. ATP + D-glycero-beta-D-manno-Heptose 1-phosphate <=> Diphosphate + ADP-D-glycero-beta-D-manno-heptose (R05644, EC 2.7.7.70). Catalysed by D-glycero-beta-D-manno-heptose 1-phosphate adenylyltransferase: rfaE2 (C4N16_07840).
Step 5: ADP-D-glycero-beta-D-manno-heptose <=> ADP-L-glycero-beta-D-manno-heptose (R05176, EC 5.1.3.20). Catalysed by ADP-L-glycero-D-manno-heptose 6-epimerase: rfaD (C4N16_04690).

Reaction sequence 2:
Step 1: D-Ribulose 5-phosphate <=> D-Arabinose 5-phosphate. D-Arabinose 5-phosphate <=> D-Ribulose 5-phosphate (R01530, EC 5.3.1.13). Catalysed by arabinose-5-phosphate isomerase: C4N16_08130.
Step 2: D-Arabinose 5-phosphate => 3-Deoxy-D-manno-octulosonate 8-phosphate. 3-Deoxy-D-manno-octulosonate 8-phosphate + Orthophosphate <=> Phosphoenolpyruvate + D-Arabinose 5-phosphate + H2O (R03254, EC 2.5.1.55). Catalysed by 2-dehydro-3-deoxyphosphooctonate aldolase (KDO 8-P synthase): C4N16_01665.
Step 3: 3-Deoxy-D-manno-octulosonate 8-phosphate => 3-Deoxy-D-manno-octulosonate. 3-Deoxy-D-manno-octulosonate 8-phosphate + H2O <=> 3-Deoxy-D-manno-octulosonate + Orthophosphate (R03350, EC 3.1.3.45). Catalysed by 3-deoxy-D-manno-octulosonate 8-phosphate phosphatase (KDO 8-P phosphatase): C4N16_02365.
Step 4: 3-Deoxy-D-manno-octulosonate => CMP-3-deoxy-D-manno-octulosonate. CTP + 3-Deoxy-D-manno-octulosonate <=> Diphosphate + CMP-3-deoxy-D-manno-octulosonate (R03351, EC 2.7.7.38). Catalysed by 3-deoxy-manno-octulosonate cytidylyltransferase (CMP-KDO synthetase): kdsB (C4N16_06970).

Reaction sequence 3:
Step 1: D-Glucose 1-phosphate => dTDP-glucose. dTTP + D-Glucose 1-phosphate <=> Diphosphate + dTDP-glucose (R02328, EC 2.7.7.24). Catalysed by glucose-1-phosphate thymidylyltransferase: rfbA (C4N16_07635).
Step 2: dTDP-glucose => dTDP-4-oxo-6-deoxy-D-glucose. dTDP-glucose <=> dTDP-4-oxo-6-deoxy-D-glucose + H2O (R06513, EC 4.2.1.46). Catalysed by dTDP-glucose 4,6-dehydratase: C4N16_07625.
Step 3: dTDP-4-oxo-6-deoxy-D-glucose <=> dTDP-4-dehydro-beta-L-rhamnose (R06514, EC 5.1.3.13). Catalysed by dTDP-4-dehydrorhamnose 3,5-epimerase/reductase: C4N16_07630.
Step 4: dTDP-4-dehydro-beta-L-rhamnose => dTDP-L-rhamnose. dTDP-L-rhamnose + NADP+ <=> dTDP-4-dehydro-beta-L-rhamnose + NADPH + H+ (R02777, EC 1.1.1.133). Catalysed by dTDP-4-dehydrorhamnose 3,5-epimerase/reductase: C4N16_07630.

Reaction sequence 4 (genes listed for only part of it):
Step 1: Sedoheptulose 7-phosphate <=> D-glycero-alpha-D-manno-Heptose 7-phosphate (R09769, EC 5.3.1.28). Catalysed by D-sedoheptulose 7-phosphate isomerase: gmhA.
Step 2: D-glycero-alpha-D-manno-Heptose 7-phosphate => D-glycero-alpha-D-manno-Heptose 1,7-bisphosphate. Reaction R09770. No gene is listed for this step.
Step 3: D-glycero-alpha-D-manno-Heptose 1,7-bisphosphate => D-glycero-alpha-D-manno-Heptose 1-phosphate. D-glycero-alpha-D-manno-Heptose 1,7-bisphosphate + H2O <=> D-glycero-alpha-D-manno-Heptose 1-phosphate + Orthophosphate (R09771, EC 3.1.3.83). Catalysed by D-glycero-D-manno-heptose 1,7-bisphosphate phosphatase: C4N16_01175.
Step 4: D-glycero-alpha-D-manno-Heptose 1-phosphate => GDP-D-glycero-alpha-D-manno-heptose. Reaction R09772. No gene is listed for this step.

Further reactions:
N-Acetylneuraminate => N-Acetyl-D-mannosamine. N-Acetylneuraminate <=> N-Acetyl-D-mannosamine + Pyruvate (R01811, EC 4.1.3.3). Catalysed by N-acetylneuraminate lyase: C4N16_07135.
D-Glucose 1-phosphate <=> UDP-glucose. UTP + D-Glucose 1-phosphate <=> Diphosphate + UDP-glucose (R00289, EC 2.7.7.9). Catalysed by UTP--glucose-1-phosphate uridylyltransferase: galU (C4N16_04300).
N-Acetyl-alpha-D-glucosamine 1-phosphate => UDP-N-acetyl-alpha-D-glucosamine. UTP + N-Acetyl-alpha-D-glucosamine 1-phosphate <=> Diphosphate + UDP-N-acetyl-alpha-D-glucosamine (R00416, EC 2.7.7.23). Catalysed by bifunctional UDP-N-acetylglucosamine pyrophosphorylase / glucosamine-1-phosphate N-acetyltransferase: glmU (C4N16_03040).

Name of this pathway: O-Antigen nucleotide sugar biosynthesis - Fusobacterium gonidiaformans
KEGG pathway fgo00541
Class: Metabolism > Glycan biosynthesis and metabolism

Modules complete in this genome:
CMP-KDO biosynthesis, ribulose-5P => CMP-KDO (M00063)
ADP-LDmanHep biosynthesis, sedoheptulose-7P => ADP-LDmanHep (M00064)
dTDP-L-Rha biosynthesis, Glc-1P => dTDP-L-Rha (M00793)
